RNA biosynthesis > transcriptional regulation > bZIP  transcription factor superfamily
Physcomitrium patens, MapMan bin assignment (MapMan store resource 542)

Identifier: 15.5.4
Parent bin: RNA biosynthesis > transcriptional regulation
Child terms with annotated genes: RNA biosynthesis > transcriptional regulation > bZIP  transcription factor superfamily > transcription factor (bZIP) (43); RNA biosynthesis > transcriptional regulation > bZIP  transcription factor superfamily > transcription factor (DOG) (4); RNA biosynthesis > transcriptional regulation > bZIP  transcription factor superfamily > transcription factor (HY5) (2); RNA biosynthesis > transcriptional regulation > bZIP  transcription factor superfamily > TGA transcription factor activity (7)

RNA biosynthesis > transcriptional regulation > bZIP  transcription factor superfamily > transcription factor (bZIP) (43):
- pp3c24_10470v3.1
- pp3c14_6250v3.1
- pp3c1_38440v3.1
- pp3c19_15730v3.1
- pp3c8_11470v3.1
- pp3c19_15700v3.1
- pp3c15_18260v3.1
- pp3c18_14260v3.1
- pp3c9_2771v3.1
- pp3c20_7290v3.1
- pp3c21_5770v3.1
- pp3c23_19420v3.1
- pp3c1_7300v3.1
- pp3c19_15710v3.1
- pp3c9_2770v3.1
- pp3c15_18270v3.1
- pp3c5_20330v3.1
- pp3c14_19470v3.1
- pp3c15_7040v3.1
- pp3c22_13810v3.1
- pp3c2_4600v3.1
- pp3c17_21620v3.1
- pp3c17_21430v3.1
- pp3c17_11650v3.1
- pp3c18_19240v3.1
- pp3c22_13770v3.1
- pp3c9_6339v3.1
- pp3c6_7520v3.1
- pp3c1_33070v3.1
- pp3c14_17330v3.1
- pp3c13_15010v3.1
- pp3c9_6350v3.1
- pp3c21_5710v3.1
- pp3c11_3960v3.1
- pp3c1_33080v3.1
- pp3c14_24440v3.1
- pp3c22_13840v3.1
- pp3c18_16260v3.1
- pp3c2_26970v3.1
- pp3c3_16820v3.1
- pp3c13_15030v3.1
- pp3c15_5820v3.1
- pp3c7_23340v3.1

RNA biosynthesis > transcriptional regulation > bZIP  transcription factor superfamily > transcription factor (DOG) (4):
pp3c11_3190v3.1, pp3c13_11750v3.1, pp3c26_14620v3.1, pp3c3_9650v3.1

RNA biosynthesis > transcriptional regulation > bZIP  transcription factor superfamily > transcription factor (HY5) (2):
pp3c7_11360v3.1, pp3c11_17710v3.1

RNA biosynthesis > transcriptional regulation > bZIP  transcription factor superfamily > TGA transcription factor activity (7):
pp3c14_11190v3.1, pp3c14_4880v3.1, pp3c15_11920v3.1, pp3c17_8330v3.1, pp3c1_21760v3.1, pp3c1_35410v3.1, pp3c2_16080v3.1
